Glucosinolate biosynthesis - Phalaenopsis equestris
KEGG pathway peq00966
Organism: Phalaenopsis equestris (Eukaryotes > Plants > Monocots > Orchid family)
Projected from a reference pathway through KEGG orthologs, so not all of it need apply to this organism.
Class: Metabolism > Biosynthesis of other secondary metabolites

## Reactions
  L-Leucine <=> 4-Methyl-2-oxopentanoate. L-Leucine + 2-Oxoglutarate <=> 4-Methyl-2-oxopentanoate + L-Glutamate (R01090, EC 2.6.1.42). Catalysed by branched-chain amino acid aminotransferase: 110017921, 110017922, 110019046, 110037063.
  L-Valine <=> 3-Methyl-2-oxobutanoic acid. L-Valine + 2-Oxoglutarate <=> 3-Methyl-2-oxobutanoic acid + L-Glutamate (R01214, EC 2.6.1.42). Catalysed by branched-chain amino acid aminotransferase: 110017921, 110017922, 110019046, 110037063.
  L-Isoleucine <=> (S)-3-Methyl-2-oxopentanoic acid. L-Isoleucine + 2-Oxoglutarate <=> (S)-3-Methyl-2-oxopentanoic acid + L-Glutamate (R02199, EC 2.6.1.42). Catalysed by branched-chain amino acid aminotransferase: 110017921, 110017922, 110019046, 110037063.
  2-(2'-Methylthio)ethylmalic acid <=> 3-(2'-Methylthio)ethylmalic acid (R08620, EC 4.2.1.170). Catalysed by 3-isopropylmalate/(R)-2-methylmalate dehydratase large subunit: 110027525.
  2-Oxo-5-methylthiopentanoic acid <=> Homomethionine. 2-Oxo-5-methylthiopentanoic acid + L-Amino acid <=> Homomethionine + 2-Oxo acid (R08622, EC 2.6.1.-). Catalysed by branched-chain amino acid aminotransferase: 110017921, 110017922, 110019046, 110037063.
  2-(3'-Methylthio)propylmalic acid <=> 3-(3'-Methylthio)propylmalic acid (R08624, EC 4.2.1.170). Catalysed by 3-isopropylmalate/(R)-2-methylmalate dehydratase large subunit: 110027525.
  2-Oxo-6-methylthiohexanoic acid <=> Dihomomethionine. 2-Oxo-6-methylthiohexanoic acid + L-Amino acid <=> Dihomomethionine + 2-Oxo acid (R08626, EC 2.6.1.-). Catalysed by branched-chain amino acid aminotransferase: 110017921, 110017922, 110019046, 110037063.
  2-(4'-Methylthio)butylmalic acid <=> 3-(4'-Methylthio)butylmalic acid (R08628, EC 4.2.1.170). Catalysed by 3-isopropylmalate/(R)-2-methylmalate dehydratase large subunit: 110027525.
  2-(5'-Methylthio)pentylmalic acid <=> 3-(5'-Methylthio)pentylmalic acid (R08634, EC 4.2.1.170). Catalysed by 3-isopropylmalate/(R)-2-methylmalate dehydratase large subunit: 110027525.
  2-(6'-Methylthio)hexylmalic acid <=> 3-(6'-Methylthio)hexylmalic acid (R08641, EC 4.2.1.170). Catalysed by 3-isopropylmalate/(R)-2-methylmalate dehydratase large subunit: 110027525.
  2-(7'-Methylthio)heptylmalic acid <=> 3-(7'-Methylthio)heptylmalic acid (R08645, EC 4.2.1.170). Catalysed by 3-isopropylmalate/(R)-2-methylmalate dehydratase large subunit: 110027525.
